Organism: Mus musculus (translated from human by orthology)

Regulation collected from pathway and interaction resources:
Ar (Androgen receptor) regulates transcription of [this gene product] [HTRIdb; PMID 20610535]
Foxp3 (Forkhead box protein P3) regulates transcription of [this gene product] [HTRIdb; PMID 20554955]

Target: Ttc32
Identifier: Q9DAC7
Protein name: Tetratricopeptide repeat protein 32